Pentose phosphate pathway in Photorhabdus laumondii sub laumondii TTO1

Genome GCF_000196155.1 (Gammaproteobacteria); 7 of 8 orthologous groups present.

- Zwf, Glucose-6-phosphate dehydrogenase (COG0364; EC 1.1.1.49): PLU_RS10600 (WP_011146376.1, 491 aa)
- Pgl, 6-phosphogluconolactonase (COG0363; EC 3.1.1.31): PLU_RS06580 (WP_011145640.1, 270 aa)
- Gnd, 6-phosphogluconate dehydrogenase (COG0362; EC 1.1.1.44): PLU_RS07860 (WP_011145857.1, 468 aa)
- Rpe, Ribulose-5-phosphate 3-epimerase (COG0036; EC 5.1.3.1): PLU_RS00425 (WP_011144492.1, 226 aa)
- RpiA, Ribose 5-phosphate isomerase A (COG0120; EC 5.3.1.6): PLU_RS17885 (WP_011147773.1, 219 aa)
- TktA, Transketolase (COG0021; EC 2.2.1.1): PLU_RS04715 (WP_011145311.1, 664 aa)
- TalB, Transaldolase (COG0176; EC 2.2.1.2): PLU_RS02805 (WP_011144950.1, 317 aa)
Not found in this genome: RpiB (COG0698)
